FMN biosynthesis in Oceanobacillus limi

Class: Cofactor biosynthesis. Proteins placed by automatic annotation (unreviewed entries).

Sub-pathway: FMN from riboflavin (ATP route)
Step 1 of 1: riboflavin kinase (EC 2.7.1.26); FAD synthase (EC 2.7.7.2). Genes: SAMN05216389_10287 (A0A1H9Z4B7)
  riboflavin + ATP = FMN + ADP + H(+) [RHEA:14357]
  FMN + ATP + H(+) = FAD + diphosphate [RHEA:17237]
